Organism: Phascolarctobacterium faecium JCM 30894, genome GCF_003945365.1 (Negativicutes); 1 of 12 orthologous groups of one pathway present.

- ThiF, Molybdopterin biosynthesis adenylyltransferase (COG0476; EC 2.7.7.80): PFJ30894_RS02970 (WP_125668988.1, 552 aa)
Not found in this genome: ModA (COG0725), ModB (COG4149), ModC (COG4148), MoaA (COG2896), MoaC (COG0315), MoaE (COG0314), MoaD (COG1977), MobA (COG0746), MobB (COG1763), MoeA (COG0303), MoaB (COG0521)

Pathway or system: Molybdopterin biosynthesis.
